L-leucine biosynthesis in Novosphingobium kunmingense

Class: Amino-acid biosynthesis. Proteins placed by automatic annotation (unreviewed entries).

Sub-pathway: L-leucine from 3-methyl-2-oxobutanoate
Step 1 of 4: 2-isopropylmalate synthase (EC 2.3.3.13). Genes: leuA (B0I00_0400, A0A2N0I202)
  3-methyl-2-oxobutanoate + acetyl-CoA + H2O = (2S)-2-isopropylmalate + CoA + H(+) [RHEA:21524]
Step 2 of 4: 3-isopropylmalate dehydratase (EC 4.2.1.33). Genes: leuC (B0I00_3351, A0A2N0H2Z3), leuD (B0I00_3347, A0A2N0H315), B0I00_2181 (A0A2N0H6L2), leuC (B0I00_2182, A0A2N0H6M0)
  (2R,3S)-3-isopropylmalate = (2S)-2-isopropylmalate [RHEA:32287]
Step 3 of 4: 3-isopropylmalate dehydrogenase (EC 1.1.1.85). Genes: leuB (B0I00_1087, A0A2N0I3X2)
  (2R,3S)-3-isopropylmalate + NAD(+) = 4-methyl-2-oxopentanoate + CO2 + NADH [RHEA:32271]
Step 4 of 4: branched-chain-amino-acid transaminase (EC 2.6.1.42). Genes: B0I00_1094 (A0A2N0I3X6)
  L-valine + 2-oxoglutarate = 3-methyl-2-oxobutanoate + L-glutamate [RHEA:24813]
  L-isoleucine + 2-oxoglutarate = (S)-3-methyl-2-oxopentanoate + L-glutamate [RHEA:24801]
  L-leucine + 2-oxoglutarate = 4-methyl-2-oxopentanoate + L-glutamate [RHEA:18321]
